MapMan bin: Protein modification > phosphorylation > TKL protein kinase superfamily > protein kinase (Crinkly-like)
Species: Arabidopsis thaliana
Database: MapMan bin assignment (MapMan store resource 532)
Identifier: 18.4.1.26
Parent bin: Protein modification > phosphorylation > TKL protein kinase superfamily

Genes assigned to this bin (5):
- CCR1
- CCR2
- CCR3 (CRINKLY4 related 3)
- CCR4 (CRINKLY4 related 4)
- CR4 (crinkly4)
